FoF1-type ATP synthase in Marivivens LCG002

Genome GCF_030264275.1 (Alphaproteobacteria); 9 of 12 orthologous groups present.

- AtpA, FoF1-type ATP synthase, alpha subunit (COG0056; EC 7.1.2.2): QQG91_RS10560 (WP_285770190.1, 512 aa)
  ATP + H2O + 4 H(+)(in) = ADP + phosphate + 5 H(+)(out)
- AtpD, FoF1-type ATP synthase, beta subunit (COG0055; EC 7.1.2.2): QQG91_RS10550 (WP_285770188.1, 474 aa)
  ATP + H2O + 4 H(+)(in) = ADP + phosphate + 5 H(+)(out)
- AtpG, FoF1-type ATP synthase, gamma subunit (COG0224; EC 7.1.2.2): QQG91_RS10555 (WP_285770189.1, 289 aa)
  ATP + H2O + 4 H(+)(in) = ADP + phosphate + 5 H(+)(out)
- AtpH, FoF1-type ATP synthase, delta subunit (COG0712; EC 7.1.2.2): QQG91_RS10565 (WP_285770191.1, 186 aa)
  ATP + H2O + 4 H(+)(in) = ADP + phosphate + 5 H(+)(out)
- AtpC, FoF1-type ATP synthase, epsilon subunit (COG0355; EC 7.1.2.2): QQG91_RS10545 (WP_285770187.1, 143 aa)
  ATP + H2O + 4 H(+)(in) = ADP + phosphate + 5 H(+)(out)
- AtpB, FoF1-type ATP synthase, membrane subunit a (COG0356; EC 7.1.2.2): QQG91_RS12430 (WP_285770543.1, 256 aa)
  ATP + H2O + 4 H(+)(in) = ADP + phosphate + 5 H(+)(out)
- AtpF, FoF1-type ATP synthase, membrane subunit b or b' (COG0711; EC 7.1.2.2): QQG91_RS12415 (WP_285770540.1, 185 aa), QQG91_RS12420 (WP_285770541.1, 185 aa)
  ATP + H2O + 4 H(+)(in) = ADP + phosphate + 5 H(+)(out)
- AtpE, FoF1-type ATP synthase, membrane subunit c/Archaeal/vacuolar-type H+-ATPase, subunit K (COG0636; EC 7.1.2.2): QQG91_RS12425 (WP_285770542.1, 78 aa)
  ATP + H2O + 4 H(+)(in) = ADP + phosphate + 5 H(+)(out)
- AtpZ, FoF1-type ATP synthase AtpZ/Atp1/AtpQ subunit, putative Ca2+/Mg2+ transporter (COG5336; EC 7.1.2.2): QQG91_RS12435 (WP_285770544.1, 112 aa)
  ATP + H2O + 4 H(+)(in) = ADP + phosphate + 5 H(+)(out)
Not found in this genome: AtpI (COG3312), Atp1 (COG5756), AtpR (COG5757)
